AMP biosynthesis via salvage pathway in Enterococcus casseliflavus EC20

Class: Purine metabolism. Proteins placed by automatic annotation (unreviewed entries).

Sub-pathway: AMP from ADP
Step 1 of 1: adenylate kinase (EC 2.7.4.3). Genes: adk (ECBG_01409, C9A9H9)
  AMP + ATP = 2 ADP [RHEA:12973]

Sub-pathway: AMP from adenine
Step 1 of 1: adenine phosphoribosyltransferase (EC 2.4.2.7). Genes: apt (ECBG_01043, C9A8G3)
  AMP + diphosphate = 5-phospho-alpha-D-ribose 1-diphosphate + adenine [RHEA:16609]
